Glycolysis in Melghiribacillus thermohalophilus

Class: Carbohydrate degradation. Proteins placed by automatic annotation (unreviewed entries).

Sub-pathway: D-glyceraldehyde 3-phosphate and glycerone phosphate from D-glucose
Step 2 of 4: glucose-6-phosphate isomerase (EC 5.3.1.9). Genes: pgi (EDD68_1388, A0A4R3MKM0)
  alpha-D-glucose 6-phosphate = beta-D-fructose 6-phosphate [RHEA:11816]
Step 3 of 4: 6-phosphofructokinase (EC 2.7.1.11). Genes: pfkA (EDD68_10452, A0A4R3N778)
  beta-D-fructose 6-phosphate + ATP = beta-D-fructose 1,6-bisphosphate + ADP + H(+) [RHEA:16109]

Sub-pathway: D-glyceraldehyde 3-phosphate from glycerone phosphate
Step 1 of 1: triose-phosphate isomerase (EC 5.3.1.1). Genes: tpiA (EDD68_12148, A0A4R3MVP5)
  D-glyceraldehyde 3-phosphate = dihydroxyacetone phosphate [RHEA:18585]

Sub-pathway: pyruvate from D-glyceraldehyde 3-phosphate
Step 2 of 5: phosphoglycerate kinase (EC 2.7.2.3). Genes: pgk (EDD68_12147, A0A4V2V0W0)
  (2R)-3-phosphoglycerate + ATP = (2R)-3-phospho-glyceroyl phosphate + ADP [RHEA:14801]
Step 3 of 5: phosphoglycerate mutase (2,3-diphosphoglycerate-dependent) (EC 5.4.2.11); phosphoglycerate mutase (2,3-diphosphoglycerate-independent) (EC 5.4.2.12). Genes: gpmI (EDD68_12149, A0A4R3MRD9)
  (2R)-2-phosphoglycerate = (2R)-3-phosphoglycerate [RHEA:15901]
Step 4 of 5: phosphopyruvate hydratase (EC 4.2.1.11). Genes: eno (EDD68_12150, A0A4R3MS70)
  (2R)-2-phosphoglycerate = phosphoenolpyruvate + H2O [RHEA:10164]
Step 5 of 5: pyruvate kinase (EC 2.7.1.40). Genes: EDD68_10453 (A0A4R3N9M3)
  pyruvate + ATP = phosphoenolpyruvate + ADP + H(+) [RHEA:18157]
